AGORA2 Streptococcus parasanguinis ERR2221175: Exchange/demand reaction
Organism: Streptococcus parasanguinis ERR2221175
127 reactions and 109 genes.

1. Demand for ATP, Cytosolic
   ATP + Water → ADP + proton + hydrogenphosphate  (cytosol)
   MetaNetX MNXR892

2. DNA replication
   → DNA replication  (cytosol)
   Genes: ERR2221175.contigs.RAST.CDS.1037 and unknown gene and ERR2221175.contigs.RAST.CDS.1515 and ERR2221175.contigs.RAST.CDS.1435 and ERR2221175.contigs.RAST.CDS.906 and ERR2221175.contigs.RAST.CDS.1504 and unknown gene and ERR2221175.contigs.RAST.CDS.197 and ERR2221175.contigs.RAST.CDS.1697 and ERR2221175.contigs.RAST.CDS.1510 and ERR2221175.contigs.RAST.CDS.1698 and ERR2221175.contigs.RAST.CDS.1208 and ERR2221175.contigs.RAST.CDS.1720 and ERR2221175.contigs.RAST.CDS.1378 and ERR2221175.contigs.RAST.CDS.1286 and ERR2221175.contigs.RAST.CDS.1083 and ERR2221175.contigs.RAST.CDS.1830 and ERR2221175.contigs.RAST.CDS.983 and ERR2221175.contigs.RAST.CDS.1092 and ERR2221175.contigs.RAST.CDS.1086 and ERR2221175.contigs.RAST.CDS.276 and ERR2221175.contigs.RAST.CDS.1285 and ERR2221175.contigs.RAST.CDS.779

3. Protein biosynthesis
   → Protein biosynthesis  (cytosol)
   Genes: ERR2221175.contigs.RAST.CDS.1891 and ERR2221175.contigs.RAST.CDS.1191 and ERR2221175.contigs.RAST.CDS.690 and ERR2221175.contigs.RAST.CDS.684 and ERR2221175.contigs.RAST.CDS.1192 and ERR2221175.contigs.RAST.CDS.1761 and ERR2221175.contigs.RAST.CDS.1661 and ERR2221175.contigs.RAST.CDS.390 and ERR2221175.contigs.RAST.CDS.907 and ERR2221175.contigs.RAST.CDS.688 and ERR2221175.contigs.RAST.CDS.1759 and ERR2221175.contigs.RAST.CDS.683 and ERR2221175.contigs.RAST.CDS.647 and ERR2221175.contigs.RAST.CDS.676 and ERR2221175.contigs.RAST.CDS.511 and ERR2221175.contigs.RAST.CDS.56 and unknown gene and ERR2221175.contigs.RAST.CDS.378 and ERR2221175.contigs.RAST.CDS.681 and ERR2221175.contigs.RAST.CDS.1277 and ERR2221175.contigs.RAST.CDS.672 and ERR2221175.contigs.RAST.CDS.1249 and ERR2221175.contigs.RAST.CDS.1879 and ERR2221175.contigs.RAST.CDS.1255 and ERR2221175.contigs.RAST.CDS.368 and ERR2221175.contigs.RAST.CDS.678 and ERR2221175.contigs.RAST.CDS.512 and ERR2221175.contigs.RAST.CDS.579 and ERR2221175.contigs.RAST.CDS.665 and ERR2221175.contigs.RAST.CDS.201 and ERR2221175.contigs.RAST.CDS.1630 and ERR2221175.contigs.RAST.CDS.674 and ERR2221175.contigs.RAST.CDS.416 and ERR2221175.contigs.RAST.CDS.664 and ERR2221175.contigs.RAST.CDS.236 and ERR2221175.contigs.RAST.CDS.350 and ERR2221175.contigs.RAST.CDS.560 and ERR2221175.contigs.RAST.CDS.679 and ERR2221175.contigs.RAST.CDS.682 and ERR2221175.contigs.RAST.CDS.905 and ERR2221175.contigs.RAST.CDS.817 and ERR2221175.contigs.RAST.CDS.609 and ERR2221175.contigs.RAST.CDS.1457 and ERR2221175.contigs.RAST.CDS.608 and ERR2221175.contigs.RAST.CDS.114 and ERR2221175.contigs.RAST.CDS.1544 and (ERR2221175.contigs.RAST.CDS.642 or ERR2221175.contigs.RAST.CDS.1678) and ERR2221175.contigs.RAST.CDS.666 and ERR2221175.contigs.RAST.CDS.1693 and ERR2221175.contigs.RAST.CDS.669 and ERR2221175.contigs.RAST.CDS.1892 and ERR2221175.contigs.RAST.CDS.667 and ERR2221175.contigs.RAST.CDS.418 and ERR2221175.contigs.RAST.CDS.778 and ERR2221175.contigs.RAST.CDS.1235 and ERR2221175.contigs.RAST.CDS.1320 and ERR2221175.contigs.RAST.CDS.671 and ERR2221175.contigs.RAST.CDS.1296 and ERR2221175.contigs.RAST.CDS.689 and ERR2221175.contigs.RAST.CDS.1009 and ERR2221175.contigs.RAST.CDS.1546 and ERR2221175.contigs.RAST.CDS.680 and ERR2221175.contigs.RAST.CDS.668 and ERR2221175.contigs.RAST.CDS.734 and ERR2221175.contigs.RAST.CDS.1309 and ERR2221175.contigs.RAST.CDS.643 and ERR2221175.contigs.RAST.CDS.673 and ERR2221175.contigs.RAST.CDS.677 and ERR2221175.contigs.RAST.CDS.1502 and ERR2221175.contigs.RAST.CDS.89 and ERR2221175.contigs.RAST.CDS.675 and ERR2221175.contigs.RAST.CDS.1760 and ERR2221175.contigs.RAST.CDS.1161 and ERR2221175.contigs.RAST.CDS.969 and ERR2221175.contigs.RAST.CDS.692 and ERR2221175.contigs.RAST.CDS.670 and ERR2221175.contigs.RAST.CDS.367

4. RNA transcription
   → RNA transcription  (cytosol)
   Genes: ERR2221175.contigs.RAST.CDS.691 and unknown gene and ERR2221175.contigs.RAST.CDS.1038 and ERR2221175.contigs.RAST.CDS.1169 and ERR2221175.contigs.RAST.CDS.1505 and unknown gene and ERR2221175.contigs.RAST.CDS.731 and ERR2221175.contigs.RAST.CDS.1045 and ERR2221175.contigs.RAST.CDS.1044 and ERR2221175.contigs.RAST.CDS.732 and ERR2221175.contigs.RAST.CDS.1179 and ERR2221175.contigs.RAST.CDS.598 and ERR2221175.contigs.RAST.CDS.1875

Boundary reactions, cytosol, leaves the system: 5-deoxyribose; 5-Methylthio-D-ribose; glycolaldehyde; Hydroquinone; L-homocysteine; KDO(2)-lipid IV(A) with laurate; teichuronic acid (GlcA + GalNac, 45 repeating unit).

Boundary reactions, cytosol, both ways: 4,5-dihydroxy-2,3-pentanedione; Produced biomass; Peptidoglycan polymer (n-1 subunits).

Boundary reactions, extracellular space, both ways: meso-2,6-Diaminoheptanedioate; 4-Aminobenzoate; Acetate; Acetaldehyde; N-acetyl-D-glucosamine; L-alanine; L-alanyl-L-aspartate; L-alanyl-L-glutamine; L-alanyl-L-glutamate; L-alanylglycine; L-alanyl-L-histidine; L-alanyl-L-leucine; L-alanyl-L-threonine; L-arabinose; Arbutin; L-arginine; L-asparagine; L-aspartate; Biotin; calcium(2+); Cadmium; cellobiose; L-cysteinylglycine; Chloride; Carbon dioxide; Co2+; Cu2+; L-cysteine; Diacetyl; Ethanol; Fe2+; Fe3+; Folate; Formate; D-Fructose; D-Galactose; galactitol; D-Glucosamine; glycolaldehyde; D-glucose; L-glutamine; L-glutamate; Glycine; Glycyl-L-asparagine; Glycyl-L-aspartate; glycine betaine; Glycerol; Gly-Cys; Glycyl-L-glutamine; Glycyl-L-glutamate; Glycylleucine; Glycyl-L-methionine; Glycylphenylalanine; Glycylproline; Glycyl-L-tyrosine; proton; Water; Hydrogen sulfide; Hg2+; L-histidine; L-isoleucine; potassium; L-lactate; Lactose; L-leucine; L-lysine; Maltose; Maltohexaose; maltotriose; D-Mannose; D-Methionine; L-methionine; L-methionyl-L-alanine; L-methionine-R-sulfoxide; L-Methionine Sulfoxide; magnesium; Mn2+; D-Mannitol; Menaquinone 7; Sodium; Nicotinate; Nicotinamide; Ammonium; NMN; O2; Ornithine; Lead; Protoheme; hydrogenphosphate; (R)-Pantothenate; L-proline; Putrescine; Pyridoxamine; Ubiquinone-8; Riboflavin; Salicin; D-glucitol; L-serine; sulfate; Spermidine; Stachyose; Succinate; Sucrose; Thiamin; L-threonine; trimethylamine; Trimethylamine N-oxide; Trehalose; uracil; Urea; L-valine; Xanthine; Zinc.